Organism: Cellulomonas marina. Proteins placed by automatic annotation (unreviewed entries).

Sub-pathway: thiamine diphosphate from thiamine phosphate
Step 1 of 1: thiamine-phosphate kinase (EC 2.7.4.16). Genes: thiL (SAMN05421867_10866, A0A1I0YQ39)
  thiamine phosphate + ATP = thiamine diphosphate + ADP [RHEA:15913]

Pathway: thiamine diphosphate biosynthesis (cofactor biosynthesis) in Cellulomonas marina.
